A KEGG organism pathway
Organism: Candidatus Nanopelagicus abundans (Prokaryotes > Bacteria > Actinomycetota > Nanopelagicus)
Derived from the reference map by orthology, which does not show that the pathway is active here.
Only part of this genome's gene assignments is listed here.

[Genes]
  B1sIIB91_00045: peptidyl-prolyl cis-trans isomerase A (cyclophilin A) [K03767; EC 5.2.1.8]

The pathway described above: Viral life cycle - HIV-1 - Candidatus Nanopelagicus abundans
KEGG pathway nab03250
Class: Genetic Information Processing > Information processing in viruses
